One subsystem of EMBL GEMs Paenibacillus antarcticus CECT 5836, a genome-scale metabolic model of Paenibacillus antarcticus CECT 5836: 106 reactions and 135 genes.
The model file names no subsystems; reactions are grouped by the subsystem or pathway that their identifiers have in BiGG, VMH, KEGG or MetaCyc, so a group may be only a fragment of its pathway.

- H+ [extracellular space] + 2 Hydroxymethyl phenol [extracellular space] ⇌ H+ [cytosol] + 2 Hydroxymethyl phenol [cytosol]. 2  hydroxymethyl phenol transport inout via proton symport, no gene assigned.
- H+ [extracellular space] + 2-Phosphoglycolate [extracellular space] ⇌ 2-Phosphoglycolate [cytosol] + H+ [cytosol]. 2 Phosphoglycolate transport inout via proton symport, no gene assigned.
- 3'-AMP [extracellular space] + H+ [extracellular space] ⇌ H+ [cytosol] + 3'-AMP [cytosol]. 3  AMP transport inout via proton symport, no gene assigned.
- 3'-cmp [extracellular space] + H+ [extracellular space] ⇌ H+ [cytosol] + 3'-cmp [cytosol]. 3  CMP transport in via proton symport, no gene assigned.
- 3'-GMP [extracellular space] + H+ [extracellular space] ⇌ H+ [cytosol] + 3'-GMP [cytosol]. Guanosine 3  phsophate transport inout via proton symport, no gene assigned.
- 3'-UMP [extracellular space] + H+ [extracellular space] ⇌ H+ [cytosol] + 3'-UMP [cytosol]. 3  UMP transport in via proton symport, no gene assigned.
- L Arabinitol [extracellular space] ⇌ L Arabinitol [cytosol]. L arabinitol transport via passive diffusion, no gene assigned.
- Phosphoenolpyruvate [cytosol] + N-Acetyl-D-glucosamine [extracellular space] → N-Acetyl-D-glucosamine 6-phosphate [cytosol] + Pyruvate [cytosol]. N-Acetyl-D-glucosamine transport via PEP:Pyr PTS, encoded by (WP_068646913.1 and WP_068647633.1 and WP_068649382.1) or (WP_068647633.1 and WP_068652969.1 and WP_068652970.1).
- ATP [cytosol] + H2O [cytosol] + L-Arabinose [extracellular space] → ADP [cytosol] + L-Arabinose [cytosol] + H+ [cytosol] + Phosphate [cytosol]. L-arabinose transport via ABC system (EC 3.6.3.17), encoded by WP_068650505.1 or (WP_068645951.1 and WP_068645952.1 and WP_084402746.1).
- L-Arabinose [extracellular space] + H+ [extracellular space] ⇌ L-Arabinose [cytosol] + H+ [cytosol]. L-arabinose transport via proton symport, encoded by WP_068647915.1 or WP_084402824.1.
- Phosphoenolpyruvate [cytosol] + Arbutin [extracellular space] → Arbutin 6-phosphate [cytosol] + Pyruvate [cytosol]. Arbutin transport via PEPPyr PTS, encoded by WP_068647635.1 and WP_068652969.1 and WP_068652970.1.
- ATP [cytosol] + H2O [cytosol] + Butanesulfonate [extracellular space] → ADP [cytosol] + H+ [cytosol] + Phosphate [cytosol] + Butanesulfonate [cytosol]. Butanesulfonate transport via ABC system, encoded by WP_068647495.1 and WP_068652981.1 and WP_068652982.1.
- ATP [cytosol] + Calcium [cytosol] + H2O [cytosol] → ADP [cytosol] + H+ [cytosol] + Phosphate [cytosol] + Calcium [extracellular space]. Calcium efflux  via ABC system (EC 3.6.3, 3.6.3.8), encoded by WP_068649336.1.
- Calcium [cytosol] + H+ [extracellular space] ⇌ H+ [cytosol] + Calcium [extracellular space]. Calcium transport inout via proton antiporter, encoded by WP_068649357.1.
- ATP [cytosol] + Cadmium [cytosol] + H2O [cytosol] → ADP [cytosol] + H+ [cytosol] + Phosphate [cytosol] + Cadmium [extracellular space]. Cadmium transport out via ABC system (EC 3.6.3.46), encoded by WP_084403277.1.
- Cadmium [cytosol] + H+ [extracellular space] + Potassium [extracellular space] → H+ [cytosol] + Potassium [cytosol] + Cadmium [extracellular space]. Cadminum transport out via antiport, encoded by WP_068648661.1.
- ATP [cytosol] + H2O [cytosol] + Choline [extracellular space] → ADP [cytosol] + Choline [cytosol] + H+ [cytosol] + Phosphate [cytosol]. Choline transport via ABC system, encoded by (WP_068648413.1 and WP_068648629.1 and WP_068648631.1 and WP_068651491.1) or (WP_068648413.1 and WP_068648629.1 and WP_068651491.1 and WP_068651493.1).
- ATP [cytosol] + H2O [cytosol] + Choline sulfate [extracellular space] → ADP [cytosol] + H+ [cytosol] + Phosphate [cytosol] + Choline sulfate [cytosol]. Choline sulfate transport in via ABC system, encoded by WP_068648413.1 and WP_068648629.1 and WP_068648631.1 and WP_068651491.1.
- Citrate [extracellular space] + H+ [extracellular space] + Nickel [extracellular space] → Citrate [cytosol] + H+ [cytosol] + Nickel [cytosol]. Citrate transport in via Ni complex, no gene assigned.
- H+ [extracellular space] + Chromate [cytosol] → H+ [cytosol] + Chromate [extracellular space]. Chromate transport out via proton antiport, encoded by WP_068646552.1.
- ATP [cytosol] + Cu2+ [cytosol] + H2O [cytosol] → ADP [cytosol] + H+ [cytosol] + Phosphate [cytosol] + Cu2+ [extracellular space]. Copper export via ATPase (EC 3.6.3.4), encoded by WP_068649727.1 or WP_068649729.1 or WP_068649836.1.
- Cytidine [extracellular space] + H+ [extracellular space] → Cytidine [cytosol] + H+ [cytosol]. Cytidine transport in via proton symport, encoded by WP_068647888.1 or WP_068647931.1.
- H+ [extracellular space] + Diacetyl [cytosol] → H+ [cytosol] + Diacetyl [extracellular space]. Diacetyl transport out via proton antiport, no gene assigned.
- D-Alanine [extracellular space] + H+ [extracellular space] ⇌ D-Alanine [cytosol] + H+ [cytosol]. D-alanine transport via proton symport, encoded by WP_068647113.1 or WP_068651461.1.
- H+ [extracellular space] + Dextrin [extracellular space] → H+ [cytosol] + Dextrin [cytosol]. Dextrin transport in via proton symport, no gene assigned.
- ATP [cytosol] + H2O [cytosol] + Cys-Gly [extracellular space] → ADP [cytosol] + Cys-Gly [cytosol] + H+ [cytosol] + Phosphate [cytosol]. Dipeptide transport via ABC system  cgly, encoded by WP_068651983.1 and WP_068651985.1 and WP_068651987.1 and WP_068651989.1.
- H+ [extracellular space] + D-Serine [extracellular space] ⇌ H+ [cytosol] + D-Serine [cytosol]. D-serine transport via proton symport, encoded by WP_068651461.1.
- ATP [cytosol] + H2O [cytosol] + Ethanesulfonate [extracellular space] → ADP [cytosol] + H+ [cytosol] + Phosphate [cytosol] + Ethanesulfonate [cytosol]. Ethanesulfonate transport via ABC system, encoded by WP_068647495.1 and WP_068652981.1 and WP_068652982.1.
- ATP [cytosol] + H2O [cytosol] + Fe2+ [extracellular space] → ADP [cytosol] + Fe2+ [cytosol] + H+ [cytosol] + Phosphate [cytosol]. Iron (II) transport via ABC system, encoded by WP_068645723.1 or WP_068645915.1 or WP_068651931.1 or (WP_068645915.1 and WP_068645916.1).
- Fe3+ [extracellular space] → Fe3+ [cytosol]. Ferric iron uptake, plasma membrane, encoded by WP_068651538.1 and WP_068651540.1 and WP_068651542.1.
- ATP [cytosol] + H2O [cytosol] + 2 Citrate [extracellular space] + Fe3+ [extracellular space] → ADP [cytosol] + 2 Citrate [cytosol] + Fe3+ [cytosol] + H+ [cytosol] + Phosphate [cytosol]. Iron  III  dicitrate transport via ABC system, encoded by WP_068648699.1 and WP_068648701.1 and WP_084402943.1.
- Formate [extracellular space] + H+ [extracellular space] → Formate [cytosol] + H+ [cytosol]. Formate transport in via proton symport, encoded by WP_068647257.1.
- Phosphoenolpyruvate [cytosol] + D-Fructose [extracellular space] → D-Fructose 1-phosphate [cytosol] + Pyruvate [cytosol]. D-fructose transport via PEP:Pyr PTS, encoded by WP_068651722.1 or (WP_068651722.1 and WP_068652969.1 and WP_068652970.1).
- ATP [cytosol] + H2O [cytosol] + D-Galactose [extracellular space] → ADP [cytosol] + D-Galactose [cytosol] + H+ [cytosol] + Phosphate [cytosol]. D-galactose transport via ABC system (EC 3.6.3.17), encoded by WP_068649058.1 or (WP_068648144.1 and WP_068649250.1 and WP_068649876.1).
- D-Galactose [extracellular space] + H+ [extracellular space] → D-Galactose [cytosol] + H+ [cytosol]. D galactose transport in via proton symport, encoded by WP_084402824.1.
- D-Galacturonate [extracellular space] + H+ [extracellular space] ⇌ D-Galacturonate [cytosol] + H+ [cytosol]. D-galacturonate transport via proton symport, reversible, encoded by WP_068652268.1.
- Phosphoenolpyruvate [cytosol] + D-Glucosamine [extracellular space] → D-Glucosamine 6-phosphate [cytosol] + Pyruvate [cytosol]. D-glucosamine transport via PEP:Pyr PTS, encoded by WP_068649384.1 and WP_068652969.1 and WP_068652970.1.
- ATP [cytosol] + H2O [cytosol] + D-Glucose [extracellular space] → ADP [cytosol] + D-Glucose [cytosol] + H+ [cytosol] + Phosphate [cytosol]. D-glucose transport via ABC system (EC 3.6.3.17), encoded by WP_068648144.1 and WP_068649250.1 and WP_068649876.1.
- H+ [extracellular space] + D Gluconate [extracellular space] → H+ [cytosol] + D Gluconate [cytosol]. D gluconate transport via proton symport, no gene assigned.
- D-Glucuronate [extracellular space] + H+ [extracellular space] ⇌ D-Glucuronate [cytosol] + H+ [cytosol]. D-glucuronate transport via proton symport, reversible, encoded by WP_068652268.1.
- ATP [cytosol] + H2O [cytosol] + L-Glutamine [extracellular space] → ADP [cytosol] + L-Glutamine [cytosol] + H+ [cytosol] + Phosphate [cytosol]. L-glutamine transport via ABC system (EC 3.6.3.21), encoded by (WP_068653037.1 and WP_068653038.1 and WP_068653039.1) or (WP_068649828.1 and WP_068649830.1 and WP_068649832.1 and WP_084403005.1).
- ATP [cytosol] + H2O [cytosol] + L-Glutamate [extracellular space] → ADP [cytosol] + L-Glutamate [cytosol] + H+ [cytosol] + Phosphate [cytosol]. L-glutamate transport via ABC system (EC 3.6.3.21), encoded by WP_068650922.1 and WP_084403309.1.
- ATP [cytosol] + H2O [cytosol] + Beta-1,3/1,4-glucan (Barley, n=6, Glc beta1->3,4 Glc) [extracellular space] → ADP [cytosol] + H+ [cytosol] + Phosphate [cytosol] + Beta-1,3/1,4-glucan (Barley, n=6, Glc beta1->3,4 Glc) [cytosol]. Glucan transport via ATP transporter, no gene assigned.
- ATP [cytosol] + H2O [cytosol] + Beta-1,3/1,4-glucan (Barley, n=4, Glc beta1->3,4 Glc) [extracellular space] → ADP [cytosol] + H+ [cytosol] + Phosphate [cytosol] + Beta-1,3/1,4-glucan (Barley, n=4, Glc beta1->3,4 Glc) [cytosol]. Glucan transport via ATP transporter, no gene assigned.
- L-Glutamate [extracellular space] + Sodium [extracellular space] → L-Glutamate [cytosol] + Sodium [cytosol]. Na+/glutamate symport, encoded by WP_068645958.1.
- ATP [cytosol] + H2O [cytosol] + Glycine betaine [extracellular space] → ADP [cytosol] + Glycine betaine [cytosol] + H+ [cytosol] + Phosphate [cytosol]. Glycine betaine transport via ABC system, encoded by WP_068648413.1 and WP_068648629.1 and WP_068648631.1 and WP_068651491.1.
- ATP [cytosol] + H2O [cytosol] + Glycerol 3-phosphate [extracellular space] → ADP [cytosol] + Glycerol 3-phosphate [cytosol] + H+ [cytosol] + Phosphate [cytosol]. Sn-Glycerol 3-phosphate transport via ABC system (EC 3.6.3.20), encoded by (WP_068649252.1 and WP_084402977.1 and WP_084403261.1) or (WP_068646958.1 and WP_068649876.1 and WP_068649878.1 and WP_068649880.1).
- H+ [periplasm] + Hexadecanoate (n-C16:0) [periplasm] → H+ [cytosol] + Hexadecanoate (n-C16:0) [cytosol]. Hexadecanoate transport via proton symport, encoded by WP_068652828.1.
- ATP [cytosol] + H2O [cytosol] + Hexanesulfonate [extracellular space] → ADP [cytosol] + H+ [cytosol] + Phosphate [cytosol] + Hexanesulfonate [cytosol]. Hexanesulfonate transport via ABC system, encoded by WP_068647495.1 and WP_068652981.1 and WP_068652982.1.
- Hg2+ [extracellular space] ⇌ Hg2+ [cytosol]. Mercury transport, encoded by WP_068649729.1.
- H+ [extracellular space] + Hydroquinone [extracellular space] ⇌ H+ [cytosol] + Hydroquinone [cytosol]. Hydroquinone transport inout via proton symport, no gene assigned.
- ATP [cytosol] + H2O [cytosol] + Isethionate [extracellular space] → ADP [cytosol] + H+ [cytosol] + Phosphate [cytosol] + Isethionate [cytosol]. Isethionate transport via ABC system, encoded by WP_068647495.1 and WP_068652981.1 and WP_068652982.1.
- ATP [cytosol] + H2O [cytosol] + Potassium [extracellular space] → ADP [cytosol] + H+ [cytosol] + Potassium [cytosol] + Phosphate [cytosol]. Potassium ABC transporter (EC 3.6.3.12), encoded by WP_068649918.1 and WP_068649920.1 and WP_068649922.1.
- Potassium [extracellular space] → Potassium [cytosol]. Potassium transport via uniport (facilitated diffusion), encoded by WP_068651497.1.
- Phosphoenolpyruvate [cytosol] + Lactose [extracellular space] → Pyruvate [cytosol] + Lactose-6-phosphate [cytosol]. Lactose transport via PEP:Pyr PTS, no gene assigned.
- ATP [cytosol] + H2O [cytosol] + Lactose [extracellular space] → ADP [cytosol] + H+ [cytosol] + Lactose [cytosol] + Phosphate [cytosol]. Lactose transport via ABC system (import), encoded by WP_068651514.1 and WP_068651516.1 and WP_068651518.1.
- ATP [cytosol] + H2O [cytosol] + L-Cysteate [extracellular space] → ADP [cytosol] + H+ [cytosol] + Phosphate [cytosol] + L-Cysteate [cytosol]. Cysteate transport via ABC system, encoded by WP_068647495.1 and WP_068652981.1 and WP_068652982.1.
- L-Lactate [cytosol] + H+ [extracellular space] → H+ [cytosol] + L-Lactate [extracellular space]. L LACt3, encoded by WP_068648656.1.
- ATP [cytosol] + H2O [cytosol] + Laminaribiose [extracellular space] → ADP [cytosol] + H+ [cytosol] + Phosphate [cytosol] + Laminaribiose [cytosol]. Laminoribiose transport via ABC-transporter, encoded by WP_068648144.1 and WP_068649250.1 and WP_068649876.1.
- L-Lysine [cytosol] + H+ [extracellular space] → H+ [cytosol] + L-Lysine [extracellular space]. L lysine transport out via proton antiport reversible, encoded by WP_068648610.1 or WP_068652877.1.
- ATP [cytosol] + H2O [cytosol] + Maltose [extracellular space] → ADP [cytosol] + H+ [cytosol] + Maltose [cytosol] + Phosphate [cytosol]. Maltose transport via ABC system (EC 3.6.3.19), encoded by (WP_068645850.1 and WP_068647081.1 and WP_068650342.1) or (WP_068648144.1 and WP_068649250.1 and WP_068649876.1) or (WP_068649876.1 and WP_068649878.1 and WP_068649880.1) or (WP_068646958.1 and WP_068649876.1 and WP_068649878.1 and WP_068649880.1).
- ATP [cytosol] + H2O [cytosol] + Maltoheptaose [extracellular space] → ADP [cytosol] + H+ [cytosol] + Maltoheptaose [cytosol] + Phosphate [cytosol]. MALTHPabc, no gene assigned.
- ATP [cytosol] + H2O [cytosol] + Maltotriose [extracellular space] → ADP [cytosol] + H+ [cytosol] + Maltotriose [cytosol] + Phosphate [cytosol]. Maltotriose transport via ABC system (EC 3.6.3), encoded by WP_068648144.1 and WP_068649250.1 and WP_068649876.1.
- ATP [cytosol] + H2O [cytosol] + Melibiose [extracellular space] → ADP [cytosol] + H+ [cytosol] + Melibiose [cytosol] + Phosphate [cytosol]. Melibiose transport via ABC system (import), encoded by WP_068648144.1 and WP_068649250.1 and WP_068649876.1.
- ATP [cytosol] + H2O [cytosol] + L-Methionine [extracellular space] → ADP [cytosol] + H+ [cytosol] + L-Methionine [cytosol] + Phosphate [cytosol]. L-methionine transport via ABC system, encoded by (WP_068645816.1 and WP_068645817.1 and WP_068645818.1) or (WP_068645816.1 and WP_068645818.1 and WP_068646617.1) or (WP_068647115.1 and WP_068647117.1 and WP_068647119.1 and WP_068647121.1).
- ATP [cytosol] + H2O [cytosol] + L Methionine S oxide [extracellular space] → ADP [cytosol] + H+ [cytosol] + Phosphate [cytosol] + L Methionine S oxide [cytosol]. L methionine S oxide transport via ABC system, encoded by (WP_068645816.1 and WP_068645818.1 and WP_068646617.1) or (WP_068647115.1 and WP_068647117.1 and WP_068647119.1 and WP_068647121.1).
- Magnesium [extracellular space] → Magnesium [cytosol]. Magnesium transport in/out via permease (no H+), encoded by WP_068645876.1 or WP_068650242.1 or WP_068650846.1.
- ATP [cytosol] + H2O [cytosol] + Mn2+ [extracellular space] → ADP [cytosol] + H+ [cytosol] + Mn2+ [cytosol] + Phosphate [cytosol]. Manganese transport via ABC system (EC 3.6.3.35), encoded by (WP_068649220.1 and WP_084402957.1) or (WP_068648385.1 and WP_068648387.1 and WP_068648389.1 and WP_068648517.1).
- Phosphoenolpyruvate [cytosol] + D-Mannitol [extracellular space] → D-Mannitol 1-phosphate [cytosol] + Pyruvate [cytosol]. Mannitol transport via PEP:Pyr PTS, no gene assigned.
- H+ [extracellular space] + Mn2+ [extracellular space] → H+ [cytosol] + Mn2+ [cytosol]. Manganese transport in via proton symport, encoded by WP_068653205.1.
- ATP [cytosol] + H2O [cytosol] + Molybdate [extracellular space] → ADP [cytosol] + H+ [cytosol] + Molybdate [cytosol] + Phosphate [cytosol]. Molybdate transport via ABC system (EC 3.6.3.29), encoded by WP_068647211.1 and WP_068647213.1 and WP_068647215.1.
- ATP [cytosol] + H2O [cytosol] + Methanesulfonate [extracellular space] → ADP [cytosol] + H+ [cytosol] + Methanesulfonate [cytosol] + Phosphate [cytosol]. Methanesulfonate transport via ABC system, encoded by WP_068647495.1 and WP_068652981.1 and WP_068652982.1.
- H+ [periplasm] + Ammonium [periplasm] → H+ [cytosol] + Ammonium [cytosol]. Ammonia ireversible transport (periplasm), encoded by WP_068651311.1.
- H+ [periplasm] + Undecaprenyl diphosphate galactose-rhamnose-mannose-abequose-acetyl [cytosol] → H+ [cytosol] + Undecaprenyl diphosphate galactose-rhamnose-mannose-abequose-acetyl [periplasm]. O-antigen unit (O5) translocase, no gene assigned.
- Undecaprenyl diphosphate galactose-rhamnose-mannose-abequose-acetyl [periplasm] → Undecaprenyl diphosphate galactose-rhamnose-mannose-abequose-acetyl [extracellular space]. O-antigen unit (O5) translocase, no gene assigned.
- H+ [periplasm] + Octadecanoate (n-C18:0) [periplasm] → H+ [cytosol] + Octadecanoate (n-C18:0) [cytosol]. Octadecanoate transport via proton symport, no gene assigned.
- H+ [periplasm] + Octadecenoate (n-C18:1) [periplasm] → H+ [cytosol] + Octadecenoate (n-C18:1) [cytosol]. Octadecenoate transport via proton symport, no gene assigned.
- ATP [cytosol] + H2O [cytosol] + Phosphate [extracellular space] → ADP [cytosol] + H+ [cytosol] + 2 Phosphate [cytosol]. Phosphate transport via ABC system (EC 3.6.3.27), encoded by WP_068651052.1 or (WP_068651052.1 and WP_068651187.1 and WP_068651189.1 and WP_068651192.1 and WP_068651193.1).
- 3 Sodium [extracellular space] + Phosphate [extracellular space] → 3 Sodium [cytosol] + Phosphate [cytosol]. Phosphate transport in/out via three Na+ symporter, encoded by WP_068651873.1.
- ATP [cytosol] + H2O [cytosol] + L-Proline [extracellular space] → ADP [cytosol] + H+ [cytosol] + Phosphate [cytosol] + L-Proline [cytosol]. L-proline transport via ABC system, encoded by WP_068648629.1 and WP_068653081.1.
- ATP [cytosol] + H2O [cytosol] + Putrescine [extracellular space] → ADP [cytosol] + H+ [cytosol] + Phosphate [cytosol] + Putrescine [cytosol]. Putrescine transport via ABC system (EC 3.6.3.31), encoded by WP_068646902.1 and WP_068646905.1 and WP_068646906.1 and WP_068646966.1.
- Phosphoenolpyruvate [cytosol] + Salicin [extracellular space] → Pyruvate [cytosol] + Salicin 6-phosphate [cytosol]. Salicin transport via PEP:Pyr PTS, encoded by WP_068647635.1 and WP_068652969.1 and WP_068652970.1.
- H+ [extracellular space] + L-Serine [extracellular space] ⇌ H+ [cytosol] + L-Serine [cytosol]. L serine reversible transport via proton symport, encoded by WP_068651461.1.
- H+ [extracellular space] + Sulfate [extracellular space] → H+ [cytosol] + Sulfate [cytosol]. Sulfate transport in via proton symport, encoded by WP_068649571.1.
- ATP [cytosol] + H2O [cytosol] + Spermidine [extracellular space] → ADP [cytosol] + H+ [cytosol] + Phosphate [cytosol] + Spermidine [cytosol]. Spermidine transport via ABC system (EC 3.6.3.31), encoded by WP_068646902.1 and WP_068646905.1 and WP_068646906.1 and WP_068646966.1.
- Sulfur [extracellular space] ⇌ Sulfur [cytosol]. Sulfur diffusion, spontaneous (no gene).
- ATP [cytosol] + H2O [cytosol] + Sulfoacetate [extracellular space] → ADP [cytosol] + H+ [cytosol] + Phosphate [cytosol] + Sulfoacetate [cytosol]. Sulfoacetate transport via ABC system, encoded by WP_068647495.1 and WP_068652981.1 and WP_068652982.1.
- ATP [cytosol] + H2O [cytosol] + Taurine [extracellular space] → ADP [cytosol] + H+ [cytosol] + Phosphate [cytosol] + Taurine [cytosol]. Taurine transport via ABC system (EC 3.6.3.36), encoded by WP_068647495.1 and WP_068652981.1 and WP_068652982.1.
- H+ [extracellular space] + Thymidine [extracellular space] → H+ [cytosol] + Thymidine [cytosol]. Thymidine transport in via proton symport, encoded by WP_068647888.1 or WP_068647931.1.
- Phosphoenolpyruvate [cytosol] + Trehalose [extracellular space] → Pyruvate [cytosol] + Alpha,alpha'-Trehalose 6-phosphate [cytosol]. Trehalose transport via PEP:Pyr PTS (EC 2.7.1.69), encoded by WP_068652969.1 and WP_068652970.1 and WP_068653232.1.
- H+ [periplasm] + Tetradecanoate (n-C14:0) [periplasm] → H+ [cytosol] + Tetradecanoate (n-C14:0) [cytosol]. Tetradecanoate transport via proton symport, no gene assigned.
- H+ [extracellular space] + Uracil [extracellular space] → H+ [cytosol] + Uracil [cytosol]. Uracil transport in via proton symport, encoded by WP_068652932.1.
- H+ [extracellular space] + Urate [extracellular space] ⇌ H+ [cytosol] + Urate [cytosol]. Urate permease, encoded by WP_068649976.1 or WP_068650866.1.
- H+ [extracellular space] + Xanthine [extracellular space] → H+ [cytosol] + Xanthine [cytosol]. Xanthine transport in via proton symport, encoded by WP_068649976.1 or WP_068650866.1.
- ATP [cytosol] + H2O [cytosol] + Xylotriose [extracellular space] → ADP [cytosol] + H+ [cytosol] + Phosphate [cytosol] + Xylotriose [cytosol]. Xylotriose ABC transport, no gene assigned.
- ATP [cytosol] + H2O [cytosol] + Xylan (4 backbone units, 1 glcur side chain) [extracellular space] → ADP [cytosol] + H+ [cytosol] + Phosphate [cytosol] + Xylan (4 backbone units, 1 glcur side chain) [cytosol]. Oligo-xylan ABC transport, no gene assigned.
- ATP [cytosol] + H2O [cytosol] + Xylobiose [extracellular space] → ADP [cytosol] + H+ [cytosol] + Phosphate [cytosol] + Xylobiose [cytosol]. Xylobiose ABC transport, no gene assigned.
- H+ [extracellular space] + D-Xylose [extracellular space] → H+ [cytosol] + D-Xylose [cytosol]. D-xylose transport in via proton symport, encoded by WP_084402824.1.
- ATP [cytosol] + H2O [cytosol] + Co2+ [extracellular space] → ADP [cytosol] + Co2+ [cytosol] + H+ [cytosol] + Phosphate [cytosol]. Cobalt transport via ABC system, encoded by WP_068649939.1 and WP_068653246.1 and WP_084403013.1.
- Co2+ [cytosol] ⇌ Co2+ [extracellular space]. Cobalt (Co+2) transport via diffusion (extracellular to cytoplasm), encoded by WP_068645876.1.
- H+ [extracellular space] + Nitrite [extracellular space] ⇌ H+ [cytosol] + Nitrite [cytosol]. Nitrite transport in via proton symport, reversible, encoded by WP_068649267.1.
- Nitrite [cytosol] + Nitrate [extracellular space] → Nitrate [cytosol] + Nitrite [extracellular space]. Nitrate transport in via nitrite antiport, encoded by WP_068647697.1.
- ATP [cytosol] + H2O [cytosol] + D-Ribose [extracellular space] → ADP [cytosol] + H+ [cytosol] + Phosphate [cytosol] + D-Ribose [cytosol]. D-ribose transport via ABC system (EC 3.6.3.17), encoded by (WP_068646790.1 and WP_068646794.1 and WP_068646796.1 and WP_068646849.1) or (WP_068652710.1 and WP_068652711.1 and WP_068652712.1 and WP_068652713.1).
- ATP [cytosol] + H2O [cytosol] + D-Ribose [cytosol] → ADP [cytosol] + H+ [cytosol] + Phosphate [cytosol] + D-Ribose [extracellular space]. D ribose transport out via ABC system, encoded by WP_068652710.1 and WP_068652711.1 and WP_068652712.1 and WP_068652713.1.
- Zinc [cytosol] + H+ [extracellular space] + Potassium [extracellular space] → H+ [cytosol] + Potassium [cytosol] + Zinc [extracellular space]. Zinc transport out via antiport, encoded by WP_068648661.1.
- ATP [cytosol] + H2O [cytosol] + Zinc [extracellular space] → ADP [cytosol] + H+ [cytosol] + Phosphate [cytosol] + Zinc [cytosol]. Zinc transport via ABC system (EC 3.6.3.5), encoded by WP_068649220.1 and WP_084402957.1.

Subsystem: Transport